Pathway: Inositol phosphate metabolism - Francisella sp. MA067296
KEGG pathway frm00562
Organism: Francisella sp. MA067296 (Prokaryotes > Bacteria > other Gammaproteobacteria > Francisella)
Genes are placed on KEGG's reference pathway by orthology. The organism may not use every step.
Class: Metabolism > Carbohydrate metabolism

Reactions
1D-myo-Inositol 3-phosphate => myo-Inositol. 1D-myo-Inositol 3-phosphate + H2O <=> myo-Inositol + Orthophosphate (R01187, EC 3.1.3.25). Catalysed by myo-inositol-1(or 4)-monophosphatase: BBG19_0446.
Inositol 1-phosphate => myo-Inositol. Inositol 1-phosphate + H2O <=> myo-Inositol + Orthophosphate (R01185, EC 3.1.3.25). Catalysed by myo-inositol-1(or 4)-monophosphatase: BBG19_0446.
Glycerone phosphate => D-Glyceraldehyde 3-phosphate. D-Glyceraldehyde 3-phosphate <=> Glycerone phosphate (R01015, EC 5.3.1.1). Catalysed by triosephosphate isomerase (TIM): BBG19_1592.
myo-Inositol 4-phosphate => myo-Inositol. myo-Inositol 4-phosphate + H2O <=> myo-Inositol + Orthophosphate (R01186, EC 3.1.3.25). Catalysed by myo-inositol-1(or 4)-monophosphatase: BBG19_0446.
